Pinene, camphor and geraniol degradation - Acinetobacter larvae
KEGG pathway ala00907
Organism: Acinetobacter larvae (Prokaryotes > Bacteria > other Gammaproteobacteria > Acinetobacter)
Genes are placed on KEGG's reference pathway by orthology. The organism may not use every step.
Class: Metabolism > Metabolism of terpenoids and polyketides

## Reactions
- 3-Hydroxy-3-(4-methylpent-3-en-1-yl)glutaryl-CoA => 7-Methyl-3-oxo-6-octenoyl-CoA. 3-Hydroxy-3-(4-methylpent-3-en-1-yl)glutaryl-CoA <=> 7-Methyl-3-oxo-6-octenoyl-CoA + Acetate (R08090, EC 4.1.3.4). Catalysed by hydroxymethylglutaryl-CoA lyase: BFG52_16260.
- 7-Methyl-3-oxo-6-octenoyl-CoA => 5-Methylhex-4-enoyl-CoA. 7-Methyl-3-oxo-6-octenoyl-CoA + CoA <=> 5-Methylhex-4-enoyl-CoA + Acetyl-CoA (R08091, EC 2.3.1.16). Catalysed by acetyl-CoA acyltransferase: fadA (BFG52_14975).
- (2E)-5-Methylhexa-2,4-dienoyl-CoA => 3-Hydroxy-5-methylhex-4-enoyl-CoA. (2E)-5-Methylhexa-2,4-dienoyl-CoA + H2O <=> 3-Hydroxy-5-methylhex-4-enoyl-CoA (R08093, EC 4.2.1.17). Catalysed by enoyl-CoA hydratase: BFG52_06520; 3-hydroxyacyl-CoA dehydrogenase / enoyl-CoA hydratase / 3-hydroxybutyryl-CoA epimerase / enoyl-CoA isomerase: BFG52_14970.
- 3-Hydroxy-5-methylhex-4-enoyl-CoA => 5-Methyl-3-oxo-4-hexenoyl-CoA. 3-Hydroxy-5-methylhex-4-enoyl-CoA + NAD+ <=> 5-Methyl-3-oxo-4-hexenoyl-CoA + NADH + H+ (R08094, EC 1.1.1.35). Catalysed by 3-hydroxyacyl-CoA dehydrogenase / enoyl-CoA hydratase / 3-hydroxybutyryl-CoA epimerase / enoyl-CoA isomerase: BFG52_14970.
- 5-Methyl-3-oxo-4-hexenoyl-CoA => 3-Methylcrotonyl-CoA. 5-Methyl-3-oxo-4-hexenoyl-CoA + CoA <=> 3-Methylcrotonyl-CoA + Acetyl-CoA (R08095, EC 2.3.1.16). Catalysed by acetyl-CoA acyltransferase: fadA.
- cis-2-Methyl-5-isopropylhexa-2,5-dienoyl-CoA => 3-Hydroxy-2,6-dimethyl-5-methylene-heptanoyl-CoA. cis-2-Methyl-5-isopropylhexa-2,5-dienoyl-CoA + H2O <=> 3-Hydroxy-2,6-dimethyl-5-methylene-heptanoyl-CoA (R06411, EC 4.2.1.17). Catalysed by enoyl-CoA hydratase: BFG52_06520; 3-hydroxyacyl-CoA dehydrogenase / enoyl-CoA hydratase / 3-hydroxybutyryl-CoA epimerase / enoyl-CoA isomerase: BFG52_14970.
- trans-2-Methyl-5-isopropylhexa-2,5-dienoyl-CoA => 3-Hydroxy-2,6-dimethyl-5-methylene-heptanoyl-CoA. trans-2-Methyl-5-isopropylhexa-2,5-dienoyl-CoA + H2O <=> 3-Hydroxy-2,6-dimethyl-5-methylene-heptanoyl-CoA (R06412, EC 4.2.1.17). Catalysed by enoyl-CoA hydratase: BFG52_06520; 3-hydroxyacyl-CoA dehydrogenase / enoyl-CoA hydratase / 3-hydroxybutyryl-CoA epimerase / enoyl-CoA isomerase: BFG52_14970.
- Citronellate => Citronellyl-CoA. Citronellate + CoA + ATP <=> Citronellyl-CoA + AMP + Diphosphate (R08088, EC 6.2.1.-). Catalysed by citronellyl-CoA synthetase: BFG52_13885.
